Organism: Alkalibacterium thalassium. Proteins placed by automatic annotation (unreviewed entries).

Member: galactokinase (EC 2.7.1.6). Genes: galK (SAMN04488098_101426, A0A1G8ZF46)
  alpha-D-galactose + ATP = alpha-D-galactose 1-phosphate + ADP + H(+) [RHEA:13553]
Member: UDP-glucose--hexose-1-phosphate uridylyltransferase (EC 2.7.7.12). Genes: galT (SAMN04488098_101427, A0A1G8ZGI9)
  alpha-D-galactose 1-phosphate + UDP-alpha-D-glucose = alpha-D-glucose 1-phosphate + UDP-alpha-D-galactose [RHEA:13989]
Member: UDP-glucose 4-epimerase (EC 5.1.3.2). Genes: SAMN04488098_102910 (A0A1G9BS40)
  UDP-alpha-D-glucose = UDP-alpha-D-galactose [RHEA:22168]

Pathway: galactose metabolism (carbohydrate metabolism) in Alkalibacterium thalassium.
